A KEGG organism pathway
Organism: Esox lucius (northern pike) (Eukaryotes > Animals > Fishes > other Teleostei)
Derived from the reference map by orthology, which does not show that the pathway is active here.

## Reaction sequence 1
1) Propanoyl-CoA => (S)-Methylmalonyl-CoA. ATP + Propanoyl-CoA + HCO3- <=> ADP + Orthophosphate + (S)-Methylmalonyl-CoA (R01859, EC 6.4.1.3). Catalysed by propionyl-CoA carboxylase alpha subunit: pcca (105020039); propionyl-CoA carboxylase beta subunit: pccb (105019798).
2) (S)-Methylmalonyl-CoA => (R)-Methylmalonyl-CoA. (R)-Methylmalonyl-CoA <=> (S)-Methylmalonyl-CoA (R02765, EC 5.1.99.1). Catalysed by methylmalonyl-CoA/ethylmalonyl-CoA epimerase: mcee (105030772).
3) (R)-Methylmalonyl-CoA <=> Succinyl-CoA (R00833, EC 5.4.99.2). Catalysed by methylmalonyl-CoA mutase: mmut (105017503).

## Reaction sequence 2 (genes listed for only part of it)
1) D-Ribulose 1,5-bisphosphate => 2-Phosphoglycolate + 3-Phospho-D-glycerate. Reaction R03140. No gene is listed for this step.
2) 2-Phosphoglycolate => Glycolate. 2-Phosphoglycolate + H2O <=> Glycolate + Orthophosphate (R01334, EC 3.1.3.18). Catalysed by phosphoglycolate phosphatase: pgp (105031200).
3) Glycolate + Oxygen <=> Glyoxylate + Hydrogen peroxide (R00475, EC 1.1.3.15). Catalysed by (S)-2-hydroxy-acid oxidase: hao2 (105016434), hao1 (105031660).
4) Hydrogen peroxide => Oxygen. 2 Hydrogen peroxide <=> Oxygen + 2 H2O (R00009, EC 1.11.1.6). Catalysed by catalase: 105026601, cat (105029617).
5) From the product of step 3: Glyoxylate + L-Glutamate => 2-Oxoglutarate + Glycine. Glycine + 2-Oxoglutarate <=> Glyoxylate + L-Glutamate (R00372, EC 2.6.1.44). Catalysed by alanine-glyoxylate transaminase / (R)-3-amino-2-methylpropionate-pyruvate transaminase: agxt2 (105007583); alanine-glyoxylate transaminase / serine-glyoxylate transaminase / serine-pyruvate transaminase: agxta (105025628), agxtb (105028795).
* Alternative to step 5: Glyoxylate => Glycine. L-Alanine + Glyoxylate <=> Pyruvate + Glycine (R00369, EC 2.6.1.44). Catalysed by alanine-glyoxylate transaminase / (R)-3-amino-2-methylpropionate-pyruvate transaminase: agxt2; alanine-glyoxylate transaminase / serine-glyoxylate transaminase / serine-pyruvate transaminase: agxta, agxtb.
6) Glycine => L-Serine. 5,10-Methylenetetrahydrofolate + Glycine + H2O <=> Tetrahydrofolate + L-Serine (R00945, EC 2.1.2.1). Catalysed by glycine hydroxymethyltransferase: shmt2 (105006194), shmt1 (105030481).
7) L-Serine + Glyoxylate <=> Hydroxypyruvate + Glycine (R00588, EC 2.6.1.45). Catalysed by alanine-glyoxylate transaminase / serine-glyoxylate transaminase / serine-pyruvate transaminase: agxta, agxtb.
8) Hydroxypyruvate => D-Glycerate. D-Glycerate + NAD+ <=> Hydroxypyruvate + NADH + H+ (R01388, EC 1.1.1.81). Catalysed by glyoxylate/hydroxypyruvate reductase: grhprb (105009649), grhpra (105026161). Alternatively: D-Glycerate + NADP+ <=> Hydroxypyruvate + NADPH + H+ (R01392, EC 1.1.1.79, 1.1.1.81). Catalysed by glyoxylate/hydroxypyruvate reductase: grhprb, grhpra.
9) D-Glycerate => 3-Phospho-D-glycerate. Reaction R01514. No gene is listed for this step.
10) From the product of step 7: Glycine => Ammonia. Glycine + Tetrahydrofolate + NAD+ <=> 5,10-Methylenetetrahydrofolate + Ammonia + CO2 + NADH + H+ (R01221, EC 1.4.1.27). Catalysed by glycine cleavage system P protein (glycine dehydrogenase): gldc (105014678); dihydrolipoyl dehydrogenase: dldh (105018623); glycine cleavage system T protein (aminomethyltransferase): amt (105025269); glycine cleavage system H protein: gcsha (105022222), gcshb (105030171).

## Reaction sequence 3 (genes listed for only part of it)
1) Acetyl-CoA + Oxaloacetate <=> Citrate. Citrate + CoA <=> Acetyl-CoA + H2O + Oxaloacetate (R00351, EC 2.3.3.1). Catalysed by citrate synthase: 105017094, cs (105022300).
2) Citrate <=> cis-Aconitate. Citrate <=> cis-Aconitate + H2O (R01325, EC 4.2.1.3). Catalysed by aconitate hydratase: aco1 (105022122), aco2 (105025085), 105025784.
3) cis-Aconitate <=> Isocitrate. Isocitrate <=> cis-Aconitate + H2O (R01900, EC 4.2.1.3). Catalysed by aconitate hydratase: aco1, aco2, 105025784.
4) Isocitrate => Glyoxylate. Reaction R00479. No gene is listed for this step.
5) Acetyl-CoA + Glyoxylate => (S)-Malate. Reaction R00472 or R00473 then R10612. No gene is listed for this step.
6) (S)-Malate <=> Oxaloacetate. (S)-Malate + NAD+ <=> Oxaloacetate + NADH + H+ (R00342, EC 1.1.1.37). Catalysed by malate dehydrogenase: mdh1ab (105008309), mdh1aa (105021528); malate dehydrogenase: mdh2 (105011098).

## Further reactions
* Acetyl-CoA => Acetoacetyl-CoA. 2 Acetyl-CoA <=> CoA + Acetoacetyl-CoA (R00238, EC 2.3.1.9). Catalysed by acetyl-CoA C-acetyltransferase: acat2 (105017487), acat1 (105030492).
* (2S)-Ethylmalonyl-CoA <=> (2R)-Ethylmalonyl-CoA (R09979, EC 5.1.99.1). Catalysed by methylmalonyl-CoA/ethylmalonyl-CoA epimerase: mcee.
* Glycolate <=> Glyoxylate. Glycolate + NADP+ <=> Glyoxylate + NADPH + H+ (R00465, EC 1.1.1.79). Catalysed by glyoxylate/hydroxypyruvate reductase: grhprb, grhpra.
* L-Glutamate => L-Glutamine. ATP + L-Glutamate + Ammonia <=> ADP + Orthophosphate + L-Glutamine (R00253, EC 6.3.1.2). Catalysed by glutamine synthetase: glulb (105011759), glula (105019150).
* Hydroxypyruvate <=> 2-Hydroxy-3-oxopropanoate (R01394, EC 5.3.1.22). Catalysed by hydroxypyruvate isomerase: hyi (105006032).
* D-Glycerate => 2-Phospho-D-glycerate. D-Glycerate + ATP <=> 2-Phospho-D-glycerate + ADP (R08572, EC 2.7.1.165). Catalysed by glycerate 2-kinase: glyctk (105028834).
* Acetate => Acetyl-CoA. ATP + Acetate + CoA <=> AMP + Diphosphate + Acetyl-CoA (R00235, EC 6.2.1.1). Catalysed by acetyl-CoA synthetase: 105018046, acss2l (105025349), acss1 (105025518), acss2 (105029955).
* 4-Hydroxy-2-oxoglutarate <=> Pyruvate + Glyoxylate (R00470, EC 4.1.3.16). Catalysed by 4-hydroxy-2-oxoglutarate aldolase: hoga1 (105006876).
* N-Formylderivatives => Formate. L-Formylkynurenine + H2O <=> Formate + L-Kynurenine (R01959, EC 3.5.1.9). Catalysed by arylformamidase: afmid (105012020).

The pathway described above: Glyoxylate and dicarboxylate metabolism - Esox lucius (northern pike)
KEGG pathway els00630
Class: Metabolism > Carbohydrate metabolism

## Modules complete in this genome
* Propanoyl-CoA metabolism, propanoyl-CoA => succinyl-CoA (M00741)
* Glycine cleavage system (M00621)
